Organism: Spirodela polyrhiza
Source: MapMan bin assignment (MapMan store resource 545)

Genes assigned to this bin (2):
- spipo10g0027100
- spipo9g0060800

MapMan bin: Cell division > plastid division > contractile complex > FtsZ prokaryotic-tubulin filaments > component FtsZ1
Identifier: 13.5.1.1.1
Parent bin: Cell division > plastid division > contractile complex > FtsZ prokaryotic-tubulin filaments
